Cell division > plastid division > contractile complex
Lotus japonicus, MapMan bin assignment (MapMan store resource 543)

Identifier: 13.5.1
Parent bin: Cell division > plastid division
Child terms with annotated genes: Cell division > plastid division > contractile complex > FtsZ prokaryotic-tubulin filaments (2); Cell division > plastid division > contractile complex > assembly regulator (ARC6) (1); Cell division > plastid division > contractile complex > dynamin-like protein (ARC5) (1); Cell division > plastid division > contractile complex > ARC5-recruitment factor (PDV) (2)

Cell division > plastid division > contractile complex > FtsZ prokaryotic-tubulin filaments (2):
lotjagi1g1v0676200, lotjagi6g1v0153100

Cell division > plastid division > contractile complex > assembly regulator (ARC6) (1):
- lotjagi5g1v0010200

Cell division > plastid division > contractile complex > dynamin-like protein (ARC5) (1):
- lotjagi4g1v0032700

Cell division > plastid division > contractile complex > ARC5-recruitment factor (PDV) (2):
- lotjagi1g1v0171000
- lotjagi3g1v0504700
